Organism: Marchantia polymorpha
Source: MapMan bin assignment (MapMan store resource 538)

Genes assigned to this bin (1):
- mapoly0122s0007

MapMan bin: Multi-process regulation > circadian clock system > time-of-day-dependent expressed repressor (PRR)
Identifier: 27.1.4
Parent bin: Multi-process regulation > circadian clock system
